A KEGG organism pathway
Organism: Sugiyamaella lignohabitans (Eukaryotes > Fungi > Ascomycetes > Dipodascomycetes)
Genes are placed on KEGG's reference pathway by orthology. The organism may not use every step.

Reactions:
L-Tyrosine => L-Tyrosyl-tRNA(Tyr). ATP + L-Tyrosine + tRNA(Tyr) <=> AMP + Diphosphate + L-Tyrosyl-tRNA(Tyr) (R02918, EC 6.1.1.1). Catalysed by tyrosyl-tRNA synthetase: MSY1 (AWJ20_3165), TYS1 (AWJ20_4468).
L-Alanine => L-Alanyl-tRNA. ATP + L-Alanine + tRNA(Ala) <=> AMP + Diphosphate + L-Alanyl-tRNA (R03038, EC 6.1.1.7). Catalysed by alanyl-tRNA synthetase: ALA1 (AWJ20_3524).
L-Arginine => L-Arginyl-tRNA(Arg). ATP + L-Arginine + tRNA(Arg) <=> AMP + Diphosphate + L-Arginyl-tRNA(Arg) (R03646, EC 6.1.1.19). Catalysed by arginyl-tRNA synthetase: AWJ20_3973.
L-Asparagine => L-Asparaginyl-tRNA(Asn). ATP + L-Asparagine + tRNA(Asn) <=> AMP + Diphosphate + L-Asparaginyl-tRNA(Asn) (R03648, EC 6.1.1.22). Catalysed by asparaginyl-tRNA synthetase: DED81 (AWJ20_3748), SLM5 (AWJ20_59).
L-Asparaginyl-tRNA(Asn) => L-Aspartyl-tRNA(Asn). L-Asparaginyl-tRNA(Asn) + L-Glutamate + Orthophosphate + ADP <=> L-Aspartyl-tRNA(Asn) + L-Glutamine + ATP + H2O (R04212, EC 6.3.5.6). Catalysed by aspartyl-tRNA(Asn)/glutamyl-tRNA(Gln) amidotransferase subunit A: HER2 (AWJ20_2459); aspartyl-tRNA(Asn)/glutamyl-tRNA(Gln) amidotransferase subunit B: PET112 (AWJ20_5160).
L-Cysteine => L-Cysteinyl-tRNA(Cys). ATP + L-Cysteine + tRNA(Cys) <=> AMP + Diphosphate + L-Cysteinyl-tRNA(Cys) (R03650, EC 6.1.1.16). Catalysed by cysteinyl-tRNA synthetase: AWJ20_1780.
L-Glutamine => Glutaminyl-tRNA. ATP + L-Glutamine + tRNA(Gln) <=> AMP + Diphosphate + Glutaminyl-tRNA (R03652, EC 6.1.1.18). Catalysed by glutaminyl-tRNA synthetase: GLN4 (AWJ20_268).
Glutaminyl-tRNA => L-Glutamyl-tRNA(Gln). Glutaminyl-tRNA + L-Glutamate + Orthophosphate + ADP <=> L-Glutamyl-tRNA(Gln) + L-Glutamine + ATP + H2O (R03905, EC 6.3.5.7). Catalysed by aspartyl-tRNA(Asn)/glutamyl-tRNA(Gln) amidotransferase subunit A: HER2; aspartyl-tRNA(Asn)/glutamyl-tRNA(Gln) amidotransferase subunit B: PET112.
Glycine => Glycyl-tRNA(Gly). ATP + Glycine + tRNA(Gly) <=> AMP + Diphosphate + Glycyl-tRNA(Gly) (R03654, EC 6.1.1.14). Catalysed by glycyl-tRNA synthetase: GRS1 (AWJ20_2952).
L-Histidine => L-Histidyl-tRNA(His). ATP + L-Histidine + tRNA(His) <=> AMP + Diphosphate + L-Histidyl-tRNA(His) (R03655, EC 6.1.1.21). Catalysed by histidyl-tRNA synthetase: HTS1 (AWJ20_3983).
L-Isoleucine => L-Isoleucyl-tRNA(Ile). ATP + L-Isoleucine + tRNA(Ile) <=> AMP + Diphosphate + L-Isoleucyl-tRNA(Ile) (R03656, EC 6.1.1.5). Catalysed by isoleucyl-tRNA synthetase: ILS1 (AWJ20_4118), ISM1 (AWJ20_5058).
L-Leucine => L-Leucyl-tRNA. ATP + L-Leucine + tRNA(Leu) <=> AMP + Diphosphate + L-Leucyl-tRNA (R03657, EC 6.1.1.4). Catalysed by leucyl-tRNA synthetase: CDC60 (AWJ20_1733), NAM2 (AWJ20_3831).
L-Lysine => L-Lysyl-tRNA. ATP + L-Lysine + tRNA(Lys) <=> AMP + Diphosphate + L-Lysyl-tRNA (R03658, EC 6.1.1.6). Catalysed by lysyl-tRNA synthetase, class II: KRS1 (AWJ20_3532), KRS1 (AWJ20_3860).
L-Methionine => L-Methionyl-tRNA. ATP + L-Methionine + tRNA(Met) <=> AMP + Diphosphate + L-Methionyl-tRNA (R03659, EC 6.1.1.10). Catalysed by methionyl-tRNA synthetase: MES1 (AWJ20_3500), MSM1 (AWJ20_969).
L-Methionyl-tRNA + 10-Formyltetrahydrofolate <=> Tetrahydrofolate + N-Formylmethionyl-tRNA (R03940, EC 2.1.2.9). Catalysed by methionyl-tRNA formyltransferase: FMT1 (AWJ20_2084).
L-Phenylalanine => L-Phenylalanyl-tRNA(Phe). ATP + L-Phenylalanine + tRNA(Phe) <=> AMP + Diphosphate + L-Phenylalanyl-tRNA(Phe) (R03660, EC 6.1.1.20). Catalysed by phenylalanyl-tRNA synthetase alpha chain: FRS2 (AWJ20_1426), MSF1 (AWJ20_2301); phenylalanyl-tRNA synthetase beta chain: FRS1 (AWJ20_5012).
L-Proline => L-Prolyl-tRNA(Pro). ATP + L-Proline + tRNA(Pro) <=> AMP + Diphosphate + L-Prolyl-tRNA(Pro) (R03661, EC 6.1.1.15). Catalysed by prolyl-tRNA synthetase: AIM10 (AWJ20_325), AWJ20_3747.
L-Serine => L-Seryl-tRNA(Ser). ATP + L-Serine + tRNA(Ser) <=> AMP + Diphosphate + L-Seryl-tRNA(Ser) (R03662, EC 6.1.1.11). Catalysed by seryl-tRNA synthetase: SES1 (AWJ20_307), DIA4 (AWJ20_3610).
L-Threonine => L-Threonyl-tRNA(Thr). ATP + L-Threonine + tRNA(Thr) <=> AMP + Diphosphate + L-Threonyl-tRNA(Thr) (R03663, EC 6.1.1.3). Catalysed by threonyl-tRNA synthetase: MST1 (AWJ20_2847), THS1 (AWJ20_4919).
L-Tryptophan => L-Tryptophanyl-tRNA(Trp). ATP + L-Tryptophan + tRNA(Trp) <=> AMP + Diphosphate + L-Tryptophanyl-tRNA(Trp) (R03664, EC 6.1.1.2). Catalysed by tryptophanyl-tRNA synthetase: MSW1 (AWJ20_1091), WRS1 (AWJ20_1756).
L-Valine => L-Valyl-tRNA(Val). ATP + L-Valine + tRNA(Val) <=> AMP + Diphosphate + L-Valyl-tRNA(Val) (R03665, EC 6.1.1.9). Catalysed by valyl-tRNA synthetase: VAS1 (AWJ20_5134).
L-Aspartate => L-Aspartyl-tRNA(Asp). tRNA(Asp) + L-Aspartate + ATP <=> L-Aspartyl-tRNA(Asp) + Diphosphate + AMP (R05577, EC 6.1.1.12). Catalysed by aspartyl-tRNA synthetase: MSD1 (AWJ20_4863); aspartyl-tRNA synthetase: DPS1 (AWJ20_2120).
L-Glutamate => L-Glutamyl-tRNA(Glu). tRNA(Glu) + L-Glutamate + ATP <=> L-Glutamyl-tRNA(Glu) + Diphosphate + AMP (R05578, EC 6.1.1.17). Catalysed by glutamyl-tRNA synthetase: GUS1 (AWJ20_1762), MSE1 (AWJ20_1858).
L-Serine => L-Seryl-tRNA(Sec). ATP + L-Serine + tRNA(Sec) <=> AMP + Diphosphate + L-Seryl-tRNA(Sec) (R08218, EC 6.1.1.11). Catalysed by seryl-tRNA synthetase: SES1, DIA4.

Other genes on the map:
AWJ20_1583: tRNA-Ala [K14218]
AWJ20_2167: tRNA-Ala [K14218]
AWJ20_2198: tRNA-Ala [K14218]
AWJ20_2854: tRNA-Ala [K14218]
AWJ20_2915: tRNA-Ala [K14218]
AWJ20_3218: tRNA-Ala [K14218]
AWJ20_3243: tRNA-Ala [K14218]
AWJ20_3384: tRNA-Ala [K14218]
AWJ20_4268: tRNA-Ala [K14218]
AWJ20_4305: tRNA-Ala [K14218]
AWJ20_4550: tRNA-Ala [K14218]
AWJ20_469: tRNA-Ala [K14218]
AWJ20_907: tRNA-Ala [K14218]
AWJ20_1026: tRNA-Arg [K14219]
AWJ20_1117: tRNA-Arg [K14219]
AWJ20_1138: tRNA-Arg [K14219]
AWJ20_2168: tRNA-Arg [K14219]
AWJ20_333: tRNA-Arg [K14219]
AWJ20_3639: tRNA-Arg [K14219]
AWJ20_38: tRNA-Arg [K14219]
AWJ20_3888: tRNA-Arg [K14219]
AWJ20_4417: tRNA-Arg [K14219]
AWJ20_4974: tRNA-Arg [K14219]
AWJ20_5318: tRNA-Arg [K14219]
AWJ20_905: tRNA-Arg [K14219]
AWJ20_110: tRNA-Asn [K14220]
AWJ20_1808: tRNA-Asn [K14220]
AWJ20_3385: tRNA-Asn [K14220]
AWJ20_4134: tRNA-Asn [K14220]
AWJ20_4215: tRNA-Asn [K14220]
AWJ20_638: tRNA-Asn [K14220]
AWJ20_1378: tRNA-Asp [K14221]
AWJ20_1390: tRNA-Asp [K14221]
AWJ20_1428: tRNA-Asp [K14221]
AWJ20_3225: tRNA-Asp [K14221]
AWJ20_3226: tRNA-Asp [K14221]
AWJ20_434: tRNA-Asp [K14221]
AWJ20_435: tRNA-Asp [K14221]
AWJ20_437: tRNA-Asp [K14221]
AWJ20_4709: tRNA-Asp [K14221]
AWJ20_1028: tRNA-Gln [K14223]
AWJ20_1061: tRNA-Gln [K14223]
AWJ20_1062: tRNA-Gln [K14223]
AWJ20_2152: tRNA-Gln [K14223]
AWJ20_4607: tRNA-Gln [K14223]
AWJ20_4702: tRNA-Gln [K14223]
AWJ20_565: tRNA-Gln [K14223]
AWJ20_1123: tRNA-Glu [K14224]
AWJ20_1539: tRNA-Glu [K14224]
AWJ20_2130: tRNA-Glu [K14224]
AWJ20_2839: tRNA-Glu [K14224]
AWJ20_3386: tRNA-Glu [K14224]
AWJ20_4179: tRNA-Glu [K14224]
AWJ20_4180: tRNA-Glu [K14224]
AWJ20_5046: tRNA-Glu [K14224]
AWJ20_5232: tRNA-Glu [K14224]
AWJ20_5297: tRNA-Glu [K14224]
AWJ20_5298: tRNA-Glu [K14224]
AWJ20_5387: tRNA-Glu [K14224]
AWJ20_850: tRNA-Glu [K14224]
AWJ20_927: tRNA-Glu [K14224]
AWJ20_19: tRNA-Gly [K14225]
AWJ20_2538: tRNA-Gly [K14225]
AWJ20_2571: tRNA-Gly [K14225]
AWJ20_337: tRNA-Gly [K14225]
AWJ20_3955: tRNA-Gly [K14225]
AWJ20_436: tRNA-Gly [K14225]
AWJ20_438: tRNA-Gly [K14225]
AWJ20_454: tRNA-Gly [K14225]
AWJ20_456: tRNA-Gly [K14225]
AWJ20_457: tRNA-Gly [K14225]
AWJ20_458: tRNA-Gly [K14225]
AWJ20_4888: tRNA-Gly [K14225]
AWJ20_4961: tRNA-Gly [K14225]
AWJ20_5151: tRNA-Gly [K14225]
AWJ20_805: tRNA-Gly [K14225]
AWJ20_1133: tRNA-His [K14226]
AWJ20_2313: tRNA-His [K14226]
AWJ20_2314: tRNA-His [K14226]
AWJ20_4304: tRNA-His [K14226]
AWJ20_4306: tRNA-His [K14226]
AWJ20_1584: tRNA-Ile [K14227]
AWJ20_1644: tRNA-Ile [K14227]
AWJ20_2028: tRNA-Ile [K14227]
AWJ20_2096: tRNA-Ile [K14227]
AWJ20_3242: tRNA-Ile [K14227]
AWJ20_3321: tRNA-Ile [K14227]
AWJ20_4181: tRNA-Ile [K14227]
AWJ20_5327: tRNA-Ile [K14227]
AWJ20_946: tRNA-Ile [K14227]
AWJ20_950: tRNA-Ile [K14227]
AWJ20_2063: tRNA-Leu [K14228]
AWJ20_2100: tRNA-Leu [K14228]
AWJ20_2195: tRNA-Leu [K14228]
AWJ20_2421: tRNA-Leu [K14228]
AWJ20_2519: tRNA-Leu [K14228]
AWJ20_2777: tRNA-Leu [K14228]
AWJ20_3221: tRNA-Leu [K14228]
AWJ20_3237: tRNA-Leu [K14228]
AWJ20_3239: tRNA-Leu [K14228]
AWJ20_3375: tRNA-Leu [K14228]
AWJ20_3804: tRNA-Leu [K14228]
AWJ20_4323: tRNA-Leu [K14228]
AWJ20_5150: tRNA-Leu [K14228]
AWJ20_884: tRNA-Leu [K14228]
AWJ20_1112: tRNA-Lys [K14229]
AWJ20_1114: tRNA-Lys [K14229]
AWJ20_1754: tRNA-Lys [K14229]
AWJ20_1755: tRNA-Lys [K14229]
AWJ20_1788: tRNA-Trp [K14229]
AWJ20_209: tRNA-Trp [K14229]
AWJ20_2537: tRNA-Lys [K14229]
AWJ20_2754: tRNA-Lys [K14229]
AWJ20_286: tRNA-Lys [K14229]
AWJ20_3220: tRNA-Lys [K14229]
AWJ20_3690: tRNA-Trp [K14229]
AWJ20_4604: tRNA-Lys [K14229]
AWJ20_5342: tRNA-Lys [K14229]
AWJ20_5343: tRNA-Lys [K14229]
AWJ20_6: tRNA-Lys [K14229]
AWJ20_646: tRNA-Lys [K14229]
AWJ20_1820: tRNA-Met [K14230]
AWJ20_232: tRNA-Met [K14230]
AWJ20_233: tRNA-Met [K14230]
AWJ20_5231: tRNA-Met [K14230]
AWJ20_5389: tRNA-Met [K14230]
AWJ20_613: tRNA-Met [K14230]
AWJ20_951: tRNA-Met [K14230]
AWJ20_21: tRNA-Phe [K14231]
AWJ20_2189: tRNA-Phe [K14231]
AWJ20_2739: tRNA-Phe [K14231]
AWJ20_287: tRNA-Phe [K14231]
AWJ20_3969: tRNA-Phe [K14231]
AWJ20_422: tRNA-Phe [K14231]
AWJ20_4901: tRNA-Phe [K14231]
AWJ20_1540: tRNA-Pro [K14232]
AWJ20_2129: tRNA-Pro [K14232]
AWJ20_2406: tRNA-Pro [K14232]
AWJ20_2630: tRNA-Pro [K14232]
AWJ20_3598: tRNA-Pro [K14232]
AWJ20_3908: tRNA-Pro [K14232]
AWJ20_3926: tRNA-Pro [K14232]
AWJ20_4357: tRNA-Pro [K14232]
AWJ20_5365: pseudogene [K14232]
AWJ20_932: tRNA-Pro [K14232]
AWJ20_1656: tRNA-Ser [K14233]
AWJ20_1699: tRNA-Ser [K14233]
AWJ20_2193: tRNA-Ser [K14233]
AWJ20_230: tRNA-Ser [K14233]
AWJ20_254: tRNA-Ser [K14233]
AWJ20_31: tRNA-Ser [K14233]
AWJ20_3588: tRNA-Ser [K14233]
AWJ20_3602: tRNA-Ser [K14233]
AWJ20_3810: tRNA-Ser [K14233]
AWJ20_3941: tRNA-Ser [K14233]
AWJ20_4036: tRNA-Ser [K14233]
AWJ20_4147: tRNA-Ser [K14233]
AWJ20_4256: tRNA-Ser [K14233]
AWJ20_4325: tRNA-Ser [K14233]
AWJ20_5350: tRNA-Ser [K14233]
AWJ20_5377: tRNA-Ser [K14233]
AWJ20_696: tRNA-Ser [K14233]
AWJ20_697: tRNA-Ser [K14233]
AWJ20_1909: tRNA-Thr [K14234]
AWJ20_2054: tRNA-Thr [K14234]
AWJ20_2201: tRNA-Thr [K14234]
AWJ20_2508: tRNA-Thr [K14234]
AWJ20_3289: tRNA-Thr [K14234]
AWJ20_4363: tRNA-Thr [K14234]
AWJ20_4798: tRNA-Thr [K14234]
AWJ20_4800: tRNA-Thr [K14234]
AWJ20_4801: tRNA-Thr [K14234]
AWJ20_4945: tRNA-Thr [K14234]
AWJ20_5217: tRNA-Thr [K14234]
AWJ20_5349: tRNA-Thr [K14234]
AWJ20_5376: tRNA-Thr [K14234]
AWJ20_1669: tRNA-Tyr [K14236]
AWJ20_1670: tRNA-Tyr [K14236]
AWJ20_1875: tRNA-Tyr [K14236]
AWJ20_2077: tRNA-Tyr [K14236]
AWJ20_4081: tRNA-Tyr [K14236]
AWJ20_4370: tRNA-Tyr [K14236]
AWJ20_112: tRNA-Val [K14237]
AWJ20_2404: tRNA-Val [K14237]
AWJ20_2405: tRNA-Val [K14237]
AWJ20_2407: tRNA-Val [K14237]
AWJ20_247: tRNA-Val [K14237]
AWJ20_2778: tRNA-Val [K14237]
AWJ20_5060: tRNA-Val [K14237]
AWJ20_5230: tRNA-Val [K14237]
AWJ20_5299: tRNA-Val [K14237]
AWJ20_867: tRNA-Val [K14237]
AWJ20_967: tRNA-Val [K14237]
AWJ20_5353: tRNA-Sec [K14238]

The pathway described above: Aminoacyl-tRNA biosynthesis - Sugiyamaella lignohabitans
KEGG pathway slb00970
Class: Genetic Information Processing > Translation
